One subsystem of EMBL GEMs Thermoflexibacter ruber GEY DSM 9560, a genome-scale metabolic model of Thermoflexibacter ruber GEY DSM 9560: 18 reactions and 21 genes.
The model file names no subsystems; reactions are grouped by the subsystem or pathway that their identifiers have in BiGG, VMH, KEGG or MetaCyc, so a group may be only a fragment of its pathway.

- D-Glycerate 2-phosphate ⇌ H2O + Phosphoenolpyruvate in the cytosol. Enolase (EC 4.2.1.11), encoded by WP_091539785.1.
- ADP + H+ + Phosphoenolpyruvate → ATP + Pyruvate in the cytosol. Pyruvate kinase (EC 2.7.1.40), encoded by WP_091548046.1 or WP_091549139.1.
- NAD+ + Dihydrolipolprotein → H+ + NADH + Lipoylprotein in the cytosol. Glycine-cleavage complex (EC 1.8.1.4), encoded by WP_091541272.1.
- ATP + D-Glucose → ADP + D-Glucose 6-phosphate + H+ in the cytosol. Hexokinase (D-glucose:ATP) (EC 2.7.1.2), encoded by WP_091542668.1.
- D-Glucose 6-phosphate ⇌ D-Fructose 6-phosphate in the cytosol. Glucose-6-phosphate isomerase (EC 5.3.1.9), encoded by WP_091543972.1.
- D-Fructose 6-phosphate ⇌ Dihydroxyacetone + Glyceraldehyde 3-phosphate in the cytosol. Fructose 6-phosphate aldolase (EC 4.1.2), no gene assigned.
- D-Fructose 1,6-bisphosphate ⇌ Dihydroxyacetone phosphate + Glyceraldehyde 3-phosphate in the cytosol. Fructose-bisphosphate aldolase (EC 4.1.2.13), encoded by WP_091546783.1.
- Dihydroxyacetone phosphate ⇌ Glyceraldehyde 3-phosphate in the cytosol. Triose-phosphate isomerase (EC 5.3.1.1), encoded by WP_091539021.1 or WP_091543988.1.
- Glyceraldehyde 3-phosphate + NAD+ + Phosphate ⇌ 3-Phospho-D-glyceroyl phosphate + H+ + NADH in the cytosol. Glyceraldehyde-3-phosphate dehydrogenase (EC 1.2.1.59), encoded by WP_091544262.1.
- 3-Phospho-D-glyceroyl phosphate + H+ + NADPH → Glyceraldehyde 3-phosphate + NADP+ + Phosphate in the cytosol. Glyceraldehyde-3-phosphate dehydrogenase (NAD(P)+) (phosphorylating) (EC 1.2.1.59), encoded by WP_091544262.1.
- 3-Phospho-D-glycerate + ATP ⇌ 3-Phospho-D-glyceroyl phosphate + ADP in the cytosol. Phosphoglycerate kinase (EC 2.7.2.3), encoded by WP_091543988.1.
- ATP + D-Fructose 6-phosphate → ADP + D-Fructose 1,6-bisphosphate + H+ in the cytosol. Phosphofructokinase (EC 2.7.1.11), encoded by WP_091543680.1 or WP_091549060.1.
- D-Fructose 1,6-bisphosphate + H2O → D-Fructose 6-phosphate + Phosphate in the cytosol. Fructose-bisphosphatase (EC 3.1.3.11), encoded by WP_091549017.1.
- GTP + Oxaloacetate → CO2 + GDP + Phosphoenolpyruvate in the cytosol. PEPCK re (EC 4.1.1.32), encoded by WP_091544287.1 or WP_091546992.1.
- D-Glycerate 2-phosphate ⇌ 3-Phospho-D-glycerate in the cytosol. Phosphoglycerate mutase (EC 5.4.2.12), encoded by WP_091539278.1 or WP_091543798.1 or WP_091548230.1.
- Glycogen + Phosphate → D-Glucose 1-phosphate in the cytosol. Glycogen phosphorylase, encoded by WP_091549306.1.
- ATP + D-Glucose 1-phosphate + H+ → ADPglucose + Diphosphate in the cytosol. Glucose-1-phosphate adenylyltransferase (EC 2.7.7.27), no gene assigned.
- ADPglucose → ADP + Glycogen + H+ in the cytosol. Glycogen synthase (ADPGlc) (EC 2.4.1.21), encoded by WP_091545755.1 or WP_091548737.1.

Subsystem: Glycolysis / Gluconeogenesis